Organism: Manihot esculenta
Source: MapMan bin assignment (MapMan store resource 540)

Genes assigned to this bin (2):
- LOC110608977 (NADH dehydrogenase [ubiquinone] iron-sulfur protein 1, mitochondrial)
- manes.01g120700

MapMan bin: Cellular respiration > oxidative phosphorylation > NADH dehydrogenase complex > module N (electron input) > component NQO3/75kDa
Identifier: 2.4.1.1.3
Parent bin: Cellular respiration > oxidative phosphorylation > NADH dehydrogenase complex > module N (electron input)
